Organism: Rattus norvegicus (translated from human by orthology)

Regulation collected from pathway and interaction resources:
- A6HN87 acts on [this gene product] [ACSN, HINT; PMID 15186778, 24344204, 27499296, 28844695, 33961781]
- Ndufa9 acts on [this gene product] [ACSN, HINT; PMID 15186778, 24344204, 28844695, 33961781]
- Ndufs6 acts on [this gene product] [ACSN, HINT; PMID 15186778, 24344204, 28844695, 33961781]
- Ndufv2 acts on [this gene product] [ACSN, HINT; PMID 15186778, 24344204, 28844695, 33961781]
- A6HT69 acts on [this gene product] [ACSN, HINT; PMID 15186778, 12611891, 28844695]
- A6JJZ9 acts on [this gene product] [ACSN, HINT; PMID 15186778, 28844695, 33961781]
- Ndufa12 acts on [this gene product] [ACSN, HINT; PMID 15186778, 24344204, 28844695]
- Ndufa7 acts on [this gene product] [ACSN, HINT; PMID 15186778, 28844695, 33961781]
- Ndufs4 (NADH dehydrogenase [ubiquinone] iron-sulfur protein 4, mitochondrial) acts on [this gene product] [ACSN, HINT; PMID 15186778, 24344204, 28844695]
- Ndufs5 acts on [this gene product] [ACSN, HINT; PMID 15186778, 24344204, 33961781]
- Ndufv1 acts on [this gene product] [ACSN, HINT; PMID 15186778, 24344204, 28844695]
- A0A8I5ZKJ3 acts on [this gene product] [ACSN, HINT; PMID 15186778, 28844695]
- Casp3 (Caspase-3) inhibits [this gene product] [ACSN, Cui2007, SPIKE, Wang; PMID 15186778, 16189514]
- Ndufs2 (NADH dehydrogenase [ubiquinone] iron-sulfur protein 2, mitochondrial) acts on [this gene product] [ACSN, HINT; PMID 15186778, 28844695]
- Ndufs8 acts on [this gene product] [ACSN, HINT; PMID 15186778, 28844695]
- Transcription factors without a cited paper, each regulates transcription of [this gene product]: Myc [JASPAR, RegNetwork, TRED, DoRothEA confidence C]
- Binding partners, no direction known: Mdh2 [HPRD, SPIKE; PMID 6439716, 16189514]

Target: Ndufs1
Identifier: Q66HF1
Protein name: NADH-ubiquinone oxidoreductase 75 kDa subunit, mitochondrial